Organism: Marchantia polymorpha
Source: MapMan bin assignment (MapMan store resource 538)

Membrane MF0 subcomplex (11):
yp_009479734.1, mapoly0078s0023, yp_009479683.1, mapoly0022s0127, mapoly0041s0112, mapoly0066s0039, mapoly0011s0061, mapoly3785s0001, yp_009479731.1, mapoly0014s0184, yp_009479703.1

Peripheral MF1 subcomplex (8):
mapoly0001s0230 mapoly0003s0068 mapoly0058s0111 mapoly0062s0010 mapoly0062s0085 mapoly0067s0021 mapoly0082s0043 yp_009479719.1

Assembly (2):
mapoly0023s0159, mapoly0004s0068

MapMan bin: Cellular respiration > oxidative phosphorylation > ATP synthase complex
Identifier: 2.4.6
Parent bin: Cellular respiration > oxidative phosphorylation
Child terms with annotated genes: Cellular respiration > oxidative phosphorylation > ATP synthase complex > membrane MF0 subcomplex (11); Cellular respiration > oxidative phosphorylation > ATP synthase complex > peripheral MF1 subcomplex (8); Cellular respiration > oxidative phosphorylation > ATP synthase complex > assembly (2)
